A KEGG organism pathway
Organism: Hordeum vulgare subsp. vulgare (domesticated barley) (Eukaryotes > Plants > Monocots > Grass family)
The steps and any description are KEGG's general ones. This genome's genes are matched to them by orthology.

Genes:
123394932: DNA-directed RNA polymerase I subunit RPA1 [K02999; EC 2.7.7.6]
123447452: DNA-directed RNA polymerase I subunit RPA12 [K03000]
123432138: DNA-directed RNA polymerase I subunit RPA2 [K03002; EC 2.7.7.6]
123442951: DNA-directed RNA polymerase I subunit RPA43 [K03004]
123448414: DNA-directed RNA polymerase I subunit RPA49 [K03005]
123452107: DNA-directed RNA polymerase II subunit RPB2 [K03010; EC 2.7.7.6]
123425302: DNA-directed RNA polymerases I, II, and III subunit RPABC2 [K03014]
123441807: DNA-directed RNA polymerase II subunit RPB7 [K03015]
123424749: DNA-directed RNA polymerases I, II, and III subunit RPABC3 [K03016]
123401078: DNA-directed RNA polymerase III subunit RPC1 [K03018; EC 2.7.7.6]
123401809: DNA-directed RNA polymerase III subunit RPC11 [K03019]
123447874: DNA-directed RNA polymerases I and III subunit RPAC2 [K03020]
123401108: DNA-directed RNA polymerase III subunit RPC2 [K03021; EC 2.7.7.6]
123452470: DNA-directed RNA polymerase III subunit RPC8 [K03022]
123429701: DNA-directed RNA polymerase III subunit RPC7 [K03024]
123442032: DNA-directed RNA polymerase III subunit RPC4 [K03026]
123440058: DNA-directed RNA polymerases I and III subunit RPAC1 [K03027]
rpoA (4525081): DNA-directed RNA polymerase subunit alpha [K03040; EC 2.7.7.6]
123419074: DNA-directed RNA polymerase subunit beta [K03043; EC 2.7.7.6]
123420211: DNA-directed RNA polymerase subunit beta [K03043; EC 2.7.7.6]
123421764: DNA-directed RNA polymerase subunit beta [K03043; EC 2.7.7.6]
123422790: DNA-directed RNA polymerase subunit beta [K03043; EC 2.7.7.6]
123423430: DNA-directed RNA polymerase subunit beta [K03043; EC 2.7.7.6]
123426175: DNA-directed RNA polymerase IV subunit 1 [K16250; EC 2.7.7.6]
123401596: DNA-directed RNA polymerase V subunit 1 [K16251; EC 2.7.7.6]
123426139: DNA-directed RNA polymerase IV and V subunit 7 [K16253]
123430709: DNA-directed RNA polymerase III subunit RPC9 [K25304]

The pathway described above: RNA polymerase - Hordeum vulgare subsp. vulgare (domesticated barley)
KEGG pathway hvg03020
Class: Genetic Information Processing > Transcription
